A KEGG organism pathway
Organism: Achromobacter seleniivolatilans (Prokaryotes > Bacteria > Betaproteobacteria > Achromobacter)
Genes are placed on KEGG's reference pathway by orthology. The organism may not use every step.

[Reactions]
  UDP-glucose <=> UDP-glucuronate. UDP-glucose + H2O + 2 NAD+ <=> UDP-glucuronate + 2 NADH + 2 H+ (R00286, EC 1.1.1.22). Catalysed by UDPglucose 6-dehydrogenase: RAS12_20575.
  D-Xylulose <=> D-Xylulose 5-phosphate. ATP + D-Xylulose <=> ADP + D-Xylulose 5-phosphate (R01639, EC 2.7.1.17). Catalysed by xylulokinase: RAS12_25430.
  D-Glucose 1-phosphate => UDP-glucose. UTP + D-Glucose 1-phosphate <=> Diphosphate + UDP-glucose (R00289, EC 2.7.7.9). Catalysed by UTP--glucose-1-phosphate uridylyltransferase: galU (RAS12_17065).
  D-Fructuronate <=> D-Mannonate. D-Mannonate + NAD+ <=> D-Fructuronate + NADH + H+ (R02454, EC 1.1.1.57). Catalysed by fructuronate reductase: RAS12_19395, RAS12_26735.
  D-Mannonate <=> 2-Dehydro-3-deoxy-D-gluconate. D-Mannonate <=> 2-Dehydro-3-deoxy-D-gluconate + H2O (R05606, EC 4.2.1.8). Catalysed by mannonate dehydratase: RAS12_19400.
  3-Dehydro-L-gulonate => 3-Dehydro-L-gulonate 6-phosphate. 3-Dehydro-L-gulonate + ATP <=> 3-Dehydro-L-gulonate 6-phosphate + ADP (R07127, EC 2.7.1.53). Catalysed by L-xylulokinase: RAS12_04495.
  L-Xylulose <=> L-Xylulose 5-phosphate. ATP + L-Xylulose <=> ADP + L-Xylulose 5-phosphate (R01901, EC 2.7.1.53). Catalysed by L-xylulokinase: RAS12_04495.
  D-Xylonate <=> 2-Dehydro-3-deoxy-D-xylonate. D-Xylonate <=> 2-Dehydro-3-deoxy-D-xylonate + H2O (R02429, EC 4.2.1.82). Catalysed by xylonate dehydratase: RAS12_11575.
  2,5-Dioxopentanoate => 2-Oxoglutarate. 2,5-Dioxopentanoate + NADP+ + H2O <=> 2-Oxoglutarate + NADPH + H+ (R00264, EC 1.2.1.26). Catalysed by 2,5-dioxopentanoate dehydrogenase: RAS12_07880.
  2,5-Dioxopentanoate => 2-Oxoglutarate. 2,5-Dioxopentanoate + NAD+ + H2O <=> 2-Oxoglutarate + NADH + H+ (R11768, EC 1.2.1.-). Catalysed by alpha-ketoglutaric semialdehyde dehydrogenase: RAS12_20005.
  Pectate => 4-(4-Deoxy-alpha-D-gluc-4-enuronosyl)-D-galacturonate. Pectate <=> 4-(4-Deoxy-alpha-D-gluc-4-enuronosyl)-D-galacturonate + Pectate (R02361, EC 4.2.2.2). Catalysed by pectate lyase: RAS12_20400.
  2-Dehydro-3-deoxy-D-gluconate <=> (4S)-4,6-Dihydroxy-2,5-dioxohexanoate. 2-Dehydro-3-deoxy-D-gluconate + NAD+ <=> (4S)-4,6-Dihydroxy-2,5-dioxohexanoate + NADH + H+ (R01542, EC 1.1.1.127). Catalysed by 2-dehydro-3-deoxy-D-gluconate 5-dehydrogenase: RAS12_24715.
  D-Ribulose 5-phosphate <=> D-Xylulose 5-phosphate (R01529, EC 5.1.3.1). Catalysed by ribulose-phosphate 3-epimerase: rpe (RAS12_23810).
  D-Ribulose 1-phosphate <=> Glycerone phosphate + Glycolaldehyde (R12696, EC 4.1.2.17). Catalysed by L-fuculose-phosphate aldolase: RAS12_00130.

The pathway described above: Pentose and glucuronate interconversions - Achromobacter seleniivolatilans
KEGG pathway asel00040
Class: Metabolism > Carbohydrate metabolism
